# Nucleotide excision repair - Micromonospora endophytica
KEGG pathway meno03420
Organism: Micromonospora endophytica (Prokaryotes > Bacteria > Actinomycetota > Micromonospora)
Genes are placed on KEGG's reference pathway by orthology. The organism may not use every step.
Only part of this genome's gene assignments is listed here.
Class: Genetic Information Processing > Replication and repair

## Genes
Jiend_15050: hypothetical protein [K01972; EC 6.5.1.2]
Jiend_46900: DNA polymerase I [K02335; EC 2.7.7.7]
Jiend_37040: DNA helicase [K03657; EC 5.6.2.4]
Jiend_38160: hypothetical protein [K03657; EC 5.6.2.4]
Jiend_38260: DNA helicase [K03657; EC 5.6.2.4]
uvrA_1 (Jiend_47180): UvrABC system protein A [K03701]
uvrB (Jiend_47010): UvrABC system protein B [K03702]
uvrC (Jiend_47230): UvrABC system protein C [K03703]
mfd (Jiend_19690): transcription-repair-coupling factor [K03723; EC 5.6.2.4]
Jiend_23380: helicase [K10843; EC 5.6.2.4]
